Organism: Triticum aestivum
Source: MapMan bin assignment (PLAZA 5.0)

Cytosolic pyrophosphatase (22):
- LOC101290593 (soluble inorganic pyrophosphatase)
- LOC123047531 (soluble inorganic pyrophosphatase)
- LOC123055336 (soluble inorganic pyrophosphatase)
- LOC123057557 (soluble inorganic pyrophosphatase)
- LOC123063730 (soluble inorganic pyrophosphatase 4)
- LOC123063733 (soluble inorganic pyrophosphatase 4)
- LOC123068562 (soluble inorganic pyrophosphatase)
- LOC123072879 (soluble inorganic pyrophosphatase 1)
- LOC123072881 (soluble inorganic pyrophosphatase 4)
- LOC123081039 (soluble inorganic pyrophosphatase 4)
- LOC123081041 (soluble inorganic pyrophosphatase 1)
- LOC123096460 (soluble inorganic pyrophosphatase 1)
- LOC123105264 (soluble inorganic pyrophosphatase 4)
- LOC123134818 (soluble inorganic pyrophosphatase)
- LOC123137918 (soluble inorganic pyrophosphatase)
- LOC123145214 (soluble inorganic pyrophosphatase)
- LOC123173199 (soluble inorganic pyrophosphatase 1)
- LOC123178446 (soluble inorganic pyrophosphatase 3)
- LOC123180016 (soluble inorganic pyrophosphatase 4)
- LOC123182154 (soluble inorganic pyrophosphatase)
- LOC123187362 (soluble inorganic pyrophosphatase 4-like)
- TraesCS2A03G1328200

Plastidial pyrophosphatase (3):
LOC123128556, LOC123138423, LOC123145676

Proton-translocating pyrophosphatase (12):
- LOC123132401 (pyrophosphate-energized vacuolar membrane proton pump)
- LOC123181973 (pyrophosphate-energized vacuolar membrane proton pump)
- LOC123055218 (pyrophosphate-energized vacuolar membrane proton pump)
- LOC123164763 (pyrophosphate-energized vacuolar membrane proton pump)
- LOC123113270 (pyrophosphate-energized vacuolar membrane proton pump 1)
- LOC123180583 (pyrophosphate-energized vacuolar membrane proton pump 1)
- LOC123158100 (pyrophosphate-energized vacuolar membrane proton pump)
- LOC100136960 (pyrophosphate-energized vacuolar membrane proton pump)
- LOC123149539 (pyrophosphate-energized vacuolar membrane proton pump)
- LOC123039083 (pyrophosphate-energized vacuolar membrane proton pump)
- LOC543450 (pyrophosphate-energized vacuolar membrane proton pump)
- LOC123159822 (pyrophosphate-energized vacuolar membrane proton pump)

MapMan bin: Multi-process regulation > pyrophosphate homeostasis
Identifier: 27.6
Parent bin: Multi-process regulation
Child terms with annotated genes: Multi-process regulation > pyrophosphate homeostasis > cytosolic pyrophosphatase (22); Multi-process regulation > pyrophosphate homeostasis > plastidial pyrophosphatase (3); Multi-process regulation > pyrophosphate homeostasis > proton-translocating pyrophosphatase (VHP1) (12)
